L-proline biosynthesis in Pseudomonas mangrovi

Class: Amino-acid biosynthesis. Proteins placed by automatic annotation (unreviewed entries).

Sub-pathway: L-glutamate 5-semialdehyde from L-glutamate
Step 1 of 2: glutamate 5-kinase (EC 2.7.2.11). Genes: proB (DBO85_11600, A0A2T5P8Y0)
  L-glutamate + ATP = L-glutamyl 5-phosphate + ADP [RHEA:14877]
Step 2 of 2: glutamate-5-semialdehyde dehydrogenase (EC 1.2.1.41). Genes: proA (DBO85_12100, A0A2T5P8P8)
  L-glutamate 5-semialdehyde + phosphate + NADP(+) = L-glutamyl 5-phosphate + NADPH + H(+) [RHEA:19541]

Sub-pathway: L-proline from L-glutamate 5-semialdehyde
Step 1 of 1: pyrroline-5-carboxylate reductase (EC 1.5.1.2). Genes: proC (DBO85_09415, A0A2T5P993)
  L-proline + NAD(+) = (S)-1-pyrroline-5-carboxylate + NADH + 2 H(+) [RHEA:14105]
  L-proline + NADP(+) = (S)-1-pyrroline-5-carboxylate + NADPH + 2 H(+) [RHEA:14109]
